A KEGG organism pathway
Organism: Garra rufa (doctor fish) (Eukaryotes > Animals > Fishes > Cypriniformes)
The steps and any description are KEGG's general ones. This genome's genes are matched to them by orthology.

Interactions and regulation (reference wiring, genes placed by orthology):
Key: -> activation, -| inhibition, => induced expression, =| repressed expression, --- binding, -+- dissociation, ..> indirect effect, -/- lost interaction, ... state change.
sec13/sec31b/sec31a --- sec23a group (sec23a, sec23b, sec24b, sec24a, sec24c, sec24d, 141335093 [SEC24]); sar1b/sar1aa/sar1ab
preb -> sar1b/sar1aa/sar1ab
ero1a -> p4hb group (p4hb, pdia4, pdia6, txndc5)
ubxn1 group (ubxn1, ubxn4, ubxn2a, ubxn8, nsfl1c, 141315882 [UBXN6]) --- vcp/141336387 [VCP]
nploc4 --- vcp/141336387 [VCP]; ufd1l
eif2ak3 -> eif2s1a/141295879 [EIF2S1] (phosphorylation)
eif2ak3 -> nfe2l2a
nfe2l2a -> ddit3
ddit3 -| bcl2a/bcl2b
wfs1b/wfs1a -| atf6
atf6 -> ddit3
ern2/ern1 -> traf2b/traf2a/141335392 [TRAF2]; xbp1
xbp1 -> ddit3
map2k7 -> mapk9 group (mapk9, mapk10, mapk8b, mapk8a)
bcl2a/bcl2b -| 141331814 [BAX]
141331814 [BAX] -> capn1a group (capn1a, capn1, capn1b, capn2a, capn8, capn2b, capn2l, 141295808 [CAPN1], 141339156 [CAPN2])

Genes:
mogs (141336619): (RefSeq) mannosyl-oligosaccharide glucosidase [K01228; EC 3.2.1.106]
man1a2 (141340879): mannosyl-oligosaccharide alpha-1,2-mannosidase [K01230; EC 3.2.1.113]
141295808: calpain-1 [K01367; EC 3.4.22.52]
capn1a (141325178): calpain-1 [K01367; EC 3.4.22.52]
capn1 (141331419): calpain-1 [K01367; EC 3.4.22.52]
capn1b (141339306): calpain-1 [K01367; EC 3.4.22.52]
141331814: apoptosis regulator BAX [K02159]
bcl2a (141300491): apoptosis regulator Bcl-2 [K02161]
bcl2b (141344788): apoptosis regulator Bcl-2 [K02161]
skp1 (141292731): S-phase kinase-associated protein 1 [K03094]
traf2b (141334474): TNF receptor-associated factor 2 [K03173; EC 2.3.2.27]
traf2a (141335316): TNF receptor-associated factor 2 [K03173; EC 2.3.2.27]
141335392: TNF receptor-associated factor 2 [K03173; EC 2.3.2.27]
141295879: translation initiation factor 2 subunit 1 [K03237]
eif2s1a (141295924): translation initiation factor 2 subunit 1 [K03237]
hsc70 (141284471): (RefSeq) heat shock cognate 71 kDa protein [K03283]
hspa8b (141284702): (RefSeq) heat shock protein family A (Hsp70) member 8b [K03283]
hspa1b (141287341): (RefSeq) heat shock 70 kDa protein-like [K03283]
hspa8 (141298825): (RefSeq) heat shock cognate 71 kDa protein [K03283]
141321412: heat shock 70 kDa protein-like [K03283]
141335835: heat shock 70 kDa protein-like [K03283]
141335846: heat shock 70 kDa protein-like [K03283]
141335857: heat shock 70 kDa protein [K03283]
141335869: heat shock 70 kDa protein [K03283]
cul1b (141300058): cullin 1 [K03347]
141343894: cullin 1 [K03347]
capn2a (141325177): calpain-2 [K03853; EC 3.4.22.53]
capn8 (141339041): calpain-2 [K03853; EC 3.4.22.53]
141339156: calpain-2 [K03853; EC 3.4.22.53]
capn2b (141339307): calpain-2 [K03853; EC 3.4.22.53]
capn2l (141339309): calpain-2 [K03853; EC 3.4.22.53]
rbx1 (141324333): E3 ubiquitin-protein ligase RBX1 [K03868; EC 2.3.2.32]
141283294: heat shock protein HSP 90-beta [K04079]
hsp90ab1 (141295226): (RefSeq) heat shock protein HSP 90-beta [K04079]
141315362: heat shock protein HSP 90-alpha 1-like [K04079]
141315363: heat shock protein HSP 90-alpha [K04079]
141348596: heat shock protein HSP 90-alpha [K04079]
141348597: heat shock protein HSP 90-alpha 1 [K04079]
map2k7 (141336408): mitogen-activated protein kinase kinase 7 [K04431; EC 2.7.12.2]
mapk9 (141292481): mitogen-activated protein kinase 8/9/10 (c-Jun N-terminal kinase) [K04440; EC 2.7.11.24]
mapk10 (141292786): mitogen-activated protein kinase 8/9/10 (c-Jun N-terminal kinase) [K04440; EC 2.7.11.24]
mapk8b (141298240): mitogen-activated protein kinase 8/9/10 (c-Jun N-terminal kinase) [K04440; EC 2.7.11.24]
mapk8a (141325294): mitogen-activated protein kinase 8/9/10 (c-Jun N-terminal kinase) [K04440; EC 2.7.11.24]
ddit3 (141346371): DNA damage-inducible transcript 3 [K04452]
ubqln4 (141342542): ubiquilin [K04523]
ube2j2 (141291233): ubiquitin-conjugating enzyme E2 J2 [K04554; EC 2.3.2.23]
141294091: ubiquitin-conjugating enzyme E2 J2 [K04554; EC 2.3.2.23]
ube2g2 (141347059): ubiquitin-conjugating enzyme E2 G2 [K04555; EC 2.3.2.23]
ssr4 (141291388): translocon-associated protein subunit delta [K04571]
ganabb (141288107): mannosyl-oligosaccharide alpha-1,3-glucosidase [K05546; EC 3.2.1.207]
ganaba (141334351): mannosyl-oligosaccharide alpha-1,3-glucosidase [K05546; EC 3.2.1.207]
nfe2l2a (141340630): nuclear factor erythroid 2-related factor 2 [K05638]
ube2d4 (141286872): ubiquitin-conjugating enzyme E2 D [K06689; EC 2.3.2.23]
ube2d2 (141287972): ubiquitin-conjugating enzyme E2 D [K06689; EC 2.3.2.23]
ube2d2l (141288671): ubiquitin-conjugating enzyme E2 D [K06689; EC 2.3.2.23]
ube2d1a (141295633): ubiquitin-conjugating enzyme E2 D [K06689; EC 2.3.2.23]
ube2d1b (141298426): ubiquitin-conjugating enzyme E2 D [K06689; EC 2.3.2.23]
ube2d3 (141325427): ubiquitin-conjugating enzyme E2 D [K06689; EC 2.3.2.23]
141289405: dolichyl-diphosphooligosaccharide---protein glycosyltransferase [K07151; EC 2.4.99.18]
stt3b (141342731): dolichyl-diphosphooligosaccharide---protein glycosyltransferase [K07151; EC 2.4.99.18]
sec61g (141300968): protein transport protein SEC61 subunit gamma and related proteins [K07342]
mbtps2 (141300571): S2P endopeptidase [K07765; EC 3.4.24.85]
sar1b (141292753): GTP-binding protein SAR1 [K07953; EC 3.6.5.-]
sar1aa (141297896): GTP-binding protein SAR1 [K07953; EC 3.6.5.-]
sar1ab (141326268): GTP-binding protein SAR1 [K07953; EC 3.6.5.-]
canx (141288194): calnexin [K08054]
141289567: protein disulfide-isomerase A3-like [K08056; EC 5.3.4.1]
pdia8 (141289607): (RefSeq) protein disulfide isomerase family A, member 8 [K08056; EC 5.3.4.1]
pdia3 (141301793): (RefSeq) protein disulfide-isomerase A3 [K08056; EC 5.3.4.1]
pdia7 (141342595): (RefSeq) protein disulfide isomerase family A, member 7 [K08056; EC 5.3.4.1]
calr (141286586): calreticulin [K08057]
calr3a (141338457): calreticulin [K08057]
141343793: calreticulin [K08057]
calr3b (141344011): calreticulin [K08057]
mbtps1 (141345470): membrane-bound transcription factor site-1 protease [K08653; EC 3.4.21.112]
ern2 (141336430): serine/threonine-protein kinase/endoribonuclease IRE1 [K08852; EC 2.7.11.1, 3.1.26.-]
ern1 (141337433): serine/threonine-protein kinase/endoribonuclease IRE1 [K08852; EC 2.7.11.1, 3.1.26.-]
eif2ak3 (141326372): eukaryotic translation initiation factor 2-alpha kinase 3 [K08860; EC 2.7.11.1]
xbp1 (141334753): X box-binding protein 1 [K09027]
atf6 (141348914): cyclic AMP-dependent transcription factor ATF-6 alpha [K09054]
sec61b (141343089): protein transport protein SEC61 subunit beta [K09481]
hsph1 (141284297): heat shock protein 110kDa [K09485]
hspa4l (141295287): heat shock protein 110kDa [K09485]
hyou1 (141299084): hypoxia up-regulated 1 [K09486]
hsp90b1 (141333587): heat shock protein 90kDa beta [K09487]
hspa5 (141335437): (RefSeq) endoplasmic reticulum chaperone BiP [K09490; EC 5.6.1.10]
141335442: endoplasmic reticulum chaperone BiP-like [K09490; EC 5.6.1.10]
141335443: endoplasmic reticulum chaperone BiP-like [K09490; EC 5.6.1.10]
dnaja1 (141336373): DnaJ homolog subfamily A member 1 [K09502]
dnaja2a (141342521): DnaJ homolog subfamily A member 2 [K09503]
dnaja2b (141345460): DnaJ homolog subfamily A member 2 [K09503]
dnajb1a (141332736): DnaJ homolog subfamily B member 1 [K09507]
dnajb1b (141337256): DnaJ homolog subfamily B member 1 [K09507]
dnajb2 (141340921): DnaJ homolog subfamily B member 2 [K09508]
dnajb11 (141340834): DnaJ homolog subfamily B member 11 [K09517]
dnajb12a (141326269): DnaJ homolog subfamily B member 12 [K09518]
141293834: DnaJ homolog subfamily C member 1 [K09521]
dnajc1 (141344333): DnaJ homolog subfamily C member 1 [K09521]
dnajc3b (141332162): DnaJ homolog subfamily C member 3 [K09523]
dnajc3a (141340289): DnaJ homolog subfamily C member 3 [K09523]
dnajc5ga (141283210): DnaJ homolog subfamily C member 5 [K09525]
dnajc5aa (141286903): DnaJ homolog subfamily C member 5 [K09525]
dnajc5ab (141290830): DnaJ homolog subfamily C member 5 [K09525]
dnajc5gb (141295788): DnaJ homolog subfamily C member 5 [K09525]
dnajc5b (141300862): DnaJ homolog subfamily C member 5 [K09525]
dnajc10 (141340741): DnaJ homolog subfamily C member 10 [K09530; EC 1.8.4.-]
sec63 (141348839): translocation protein SEC63 [K09540]
cryaa (141337374): crystallin, alpha A [K09541]
cryabb (141335143): (RefSeq) crystallin, alpha B, b [K09542]
bag1 (141343840): BCL2-associated athanogene 1 [K09555]
bag2 (141325536): BCL2-associated athanogene 2 [K09556]
stub1 (141300714): STIP1 homology and U-box containing protein 1 [K09561; EC 2.3.2.27]
141341090: STIP1 homology and U-box containing protein 1 [K09561; EC 2.3.2.27]
hspbp1 (141344220): hsp70-interacting protein [K09562]
p4hb (141346766): (RefSeq) protein disulfide-isomerase [K09580; EC 5.3.4.1]
pdia4 (141300542): protein disulfide-isomerase A4 [K09582; EC 5.3.4.1]
pdia6 (141348618): protein disulfide-isomerase A6 [K09584; EC 5.3.4.1]
lman2 (141288442): lectin, mannose-binding 2 [K10082]
edem1 (141346921): ER degradation enhancer, mannosidase alpha-like 1 [K10084]
edem2 (141291264): ER degradation enhancer, mannosidase alpha-like 2 [K10085]
os9 (141346493): protein OS-9 [K10088]
141290915: F-box protein 6 [K10100]
ube2g1b (141292539): ubiquitin-conjugating enzyme E2 G1 [K10575; EC 2.3.2.23]
ube2g1a (141334654): ubiquitin-conjugating enzyme E2 G1 [K10575; EC 2.3.2.23]
ube2j1 (141283092): ubiquitin-conjugating enzyme E2 J1 [K10578; EC 2.3.2.23]
ube4b (141291093): ubiquitin conjugation factor E4 B [K10597; EC 2.3.2.27]
amfra (141301719): E3 ubiquitin-protein ligase AMFR [K10636; EC 2.3.2.36]
marchf6 (141343960): E3 ubiquitin-protein ligase MARCH6 [K10661; EC 2.3.2.27]
rnf5 (141289551): E3 ubiquitin-protein ligase RNF5/185 [K10666; EC 2.3.2.27]
rnf185 (141335375): E3 ubiquitin-protein ligase RNF5/185 [K10666; EC 2.3.2.27]
141335436: E3 ubiquitin-protein ligase RNF5/185 [K10666; EC 2.3.2.27]
rad23b (141292739): UV excision repair protein RAD23 [K10839]
rad23aa (141337084): UV excision repair protein RAD23 [K10839]
rad23ab (141338948): UV excision repair protein RAD23 [K10839]
ero1a (141296105): ERO1-like protein alpha [K10950; EC 1.8.4.-]
sec61a1a (141346392): protein transport protein SEC61 subunit alpha [K10956]
sec61a1b (141347577): protein transport protein SEC61 subunit alpha [K10956]
derl1 (141342656): Derlin-1 [K11519]
uggt2 (141340288): UDP-glucose:glycoprotein glucosyltransferase [K11718; EC 2.4.1.-]
uggt1 (141343525): UDP-glucose:glycoprotein glucosyltransferase [K11718; EC 2.4.1.-]
atxn3 (141295424): ataxin-3 [K11863; EC 3.4.22.-]
sec62 (141344149): translocation protein SEC62 [K12275]
rpn1 (141293697): dolichyl-diphosphooligosaccharide---protein glycosyltransferase subunit 1 (ribophorin I) [K12666]
rpn2 (141293915): dolichyl-diphosphooligosaccharide---protein glycosyltransferase subunit 2 (ribophorin II) [K12667]
141291488: dolichyl-diphosphooligosaccharide---protein glycosyltransferase subunit DAD1/OST2 [K12668]
dad1 (141343889): dolichyl-diphosphooligosaccharide---protein glycosyltransferase subunit DAD1/OST2 [K12668]
ddost (141291133): dolichyl-diphosphooligosaccharide---protein glycosyltransferase subunit DDOST/WBP1 [K12670]
ssr1 (141300405): translocon-associated protein subunit alpha [K13249]
ssr2 (141289631): translocon-associated protein subunit beta [K13250]
vcp (141334392): (RefSeq) transitional endoplasmic reticulum ATPase [K13525]
141336387: transitional endoplasmic reticulum ATPase [K13525]
yod1 (141293841): ubiquitin thioesterase OTU1 [K13719; EC 3.1.2.-]
txndc5 (141300100): thioredoxin domain-containing protein 5 [K13984; EC 5.3.4.1]
rrbp1a (141325237): ribosome-binding protein 1a isoform X1 [K14000]
141338379: ribosome-binding protein 1-like isoform X1 [K14000]
sil1 (141288226): nucleotide exchange factor SIL1 [K14001]
preb (141342840): prolactin regulatory element-binding protein [K14003]
sec13 (141338986): protein transport protein SEC13 [K14004]
sec31b (141297333): protein transport protein SEC31 [K14005]
sec31a (141299915): protein transport protein SEC31 [K14005]
sec23a (141295715): protein transport protein SEC23 [K14006]
sec23b (141346628): protein transport protein SEC23 [K14006]
sec24b (141288175): protein transport protein SEC24 [K14007]
sec24a (141292484): protein transport protein SEC24 [K14007]
sec24c (141297365): protein transport protein SEC24 [K14007]
sec24d (141330848): protein transport protein SEC24 [K14007]
141335093: protein transport protein SEC24 [K14007]
erlec1 (141326196): endoplasmic reticulum lectin 1 [K14008]
141291345: translocating chain-associated membrane protein 1 [K14010]
141315882: UBX domain-containing protein 6 [K14011]
nsfl1c (141290541): UBX domain-containing protein 1 [K14012]
nploc4 (141297374): nuclear protein localization protein 4 [K14015]
ufd1l (141287042): ubiquitin fusion degradation protein 1 [K14016]
plaa (141331852): phospholipase A-2-activating protein [K14018]
wfs1b (141288730): wolfamin [K14020]
wfs1a (141336551): wolfamin [K14020]
sel1l (141283784): SEL1 protein [K14026]
herpud1 (141345534): homocysteine-responsive endoplasmic reticulum-resident ubiquitin-like domain member 1 protein [K14027]
magt1 (141288469): dolichyl-diphosphooligosaccharide---protein glycosyltransferase subunit MAGT1/TUSC3 [K19478]
tusc3 (141337028): dolichyl-diphosphooligosaccharide---protein glycosyltransferase subunit MAGT1/TUSC3 [K19478]
man1b1a (141292724): endoplasmic reticulum Man9GlcNAc2 1,2-alpha-mannosidase [K23741; EC 3.2.1.209]
man1b1b (141334703): endoplasmic reticulum Man9GlcNAc2 1,2-alpha-mannosidase [K23741; EC 3.2.1.209]
ubxn1 (141288561): UBX domain-containing protein 1/4 [K24348]
ubxn4 (141340302): UBX domain-containing protein 1/4 [K24348]
ubxn2a (141348634): UBX domain-containing protein 2A [K24349]
ubxn8 (141299224): UBX domain-containing protein 8 [K24351]
ostc (141330958): oligosaccharyltransferase complex subunit OSTC [K26501]
tmem258 (141315900): transmembrane protein 258 [K26502]
krtcap2 (141343376): dolichyl-diphosphooligosaccharide--protein glycosyltransferase subunit KCP2 [K28202]

Name of this pathway: Protein processing in endoplasmic reticulum - Garra rufa (doctor fish)
KEGG pathway grf04141
Class: Genetic Information Processing > Folding, sorting and degradation
